Serratia grimesii
=================

Carbohydrate-active enzymes of this genome, by CAZy family (locus or protein name [GenBank protein]).
Taxonomy ID: 82995
Lineage: cellular organisms; Bacteria; Pseudomonadati; Pseudomonadota; Gammaproteobacteria; Enterobacterales; Yersiniaceae; Serratia
Glycoside Hydrolases (GH) in 53 proteins; GlycosylTransferases (GT) in 51 proteins; Polysaccharide Lyases (PL) in 1 proteins; Carbohydrate Esterases (CE) in 3 proteins; Auxiliary Activitys (AA) in 1 proteins; Carbohydrate-Binding Modules (CBM) in 11 proteins

GH1
  SGBXF1_02517 (BglA) [SMZ56882.1]
  SGBXF1_00771 (GmuD) [SMZ55169.1]
  SGBXF1_00138 (Bglb_1) [SMZ54563.1]
  SGBXF1_02359 (Bglc_1) [SMZ56724.1]
  SGBXF1_04187 (Bglc_2) [SMZ58527.1]
GH2
  SGBXF1_01999 (EbgA) [SMZ56367.1]
  SGBXF1_03205 (LacZ) [SMZ57565.1]
GH3
  SGBXF1_01941 (NagZ) [SMZ56311.1]
  SGBXF1_01321 (BglX) [SMZ55697.1]
  SGBXF1_02399 (Bglb_2) [SMZ56764.1]
GH4
  SGBXF1_02540 (PalH) [SMZ56905.1]
  SGBXF1_01870 (Lich_1) [SMZ56241.1]
  SGBXF1_04531 (Lich_2) [SMZ58867.1]
  SGBXF1_03132 (MelA) [SMZ57495.1]
GH8
  SGBXF1_00161 (BcsZ) [SMZ54585.1]
GH13
  SGBXF1_01337 (AmyS) [SMZ55713.1]
  SGBXF1_00474 (TreA) [SMZ54876.1]
  SGBXF1_02538 (Mall_1) [SMZ56903.1]
  SGBXF1_00061 (MalS) [SMZ54487.1]
GH18
  SGBXF1_02770 (Chia1) [SMZ57133.1]
  SGBXF1_00148 (ChiA) [SMZ54572.1]
GH18+CBM12
  SGBXF1_01157 (ChiD) [SMZ55538.1]
GH18+CBM5
  SGBXF1_03552 (ChiB) [SMZ57900.1]
GH20
  SGBXF1_00479 [SMZ54881.1]
  SGBXF1_01166 (ChB) [SMZ55547.1]
GH23
  SGBXF1_00614 (SlT) [SMZ55012.1]
  SGBXF1_04191 (Emta_2) [SMZ58531.1]
  SGBXF1_04138 (MltC) [SMZ58479.1]
  SGBXF1_02155 (Emta_1) [SMZ56523.1]
  SGBXF1_04383 (Mltf_2) [SMZ58722.1]
  SGBXF1_03720 (Mltf_1) [SMZ58068.1]
GH23+CBM50+CBM50
  SGBXF1_00832 (MltD) [SMZ55221.1]
GH24
  SGBXF1_01792 (Rrrd_1) [SMZ56166.1]
  SGBXF1_04197 (Rrrd_3) [SMZ58537.1]
  SGBXF1_03316 (Rrrd_2) [SMZ57673.1]
GH31
  SGBXF1_03666 (YicI) [SMZ58014.1]
GH32
  SGBXF1_04175 (ScrB) [SMZ58515.1]
  SGBXF1_02100 (SacA) [SMZ56468.1]
GH63
  SGBXF1_01996 (YgjK) [SMZ56364.1]
GH73
  SGBXF1_02995 (FlgJ) [SMZ57358.1]
GH77
  SGBXF1_04571 (MalQ) [SMZ58907.1]
GH102
  SGBXF1_03920 (MltA) [SMZ58265.1]
GH103
  SGBXF1_02802 (Mltb_1) [SMZ57165.1]
  SGBXF1_03463 (Mltb_2) [SMZ57817.1]
GH123
  SGBXF1_02598 [SMZ56963.1]
GH186
  SGBXF1_01884 (MdoG) [SMZ56254.1]
GHnc
  SGBXF1_03064 [SMZ57427.1]
  SGBXF1_01924 [SMZ56294.1]
GT1
  SGBXF1_00644 (RebG) [SMZ55042.1]
GT2
  SGBXF1_02176 (Arnc_1) [SMZ56544.1]
  SGBXF1_02929 (TuaG) [SMZ57292.1]
  SGBXF1_00819 (fragment) [SMZ55208.1]
  SGBXF1_02856 (Epsj_1) [SMZ57219.1]
  SGBXF1_02931 (Arnc_2) [SMZ57294.1]
  SGBXF1_02926 (Epsj_2) [SMZ57289.1]
  SGBXF1_01572 [SMZ55948.1]
  SGBXF1_01579 (WbbL) [SMZ55955.1]
  SGBXF1_01885 (MdoH) [SMZ56255.1]
  SGBXF1_04745 [SMZ59080.1]
  SGBXF1_01578 [SMZ55954.1]
  SGBXF1_02927 (Epsj_3) [SMZ57290.1]
  SGBXF1_00159 (BcsA) [SMZ54583.1]
  SGBXF1_04737 (Epsj_4) [SMZ59072.1]
GT4
  SGBXF1_01555 (fragment) [SMZ55931.1]
  SGBXF1_04742 (PglJ) [SMZ59077.1]
  SGBXF1_04741 (RfaG) [SMZ59076.1]
  SGBXF1_01552 [SMZ55928.1]
  SGBXF1_04735 (KanE) [SMZ59070.1]
  SGBXF1_02930 (PglH) [SMZ57293.1]
  SGBXF1_01554 (MshA) [SMZ55930.1]
GT5
  SGBXF1_04580 (GlgA) [SMZ58916.1]
GT9
  SGBXF1_04743 (Rfaq_3) [SMZ59078.1]
  SGBXF1_04740 (Rfaq_2) [SMZ59075.1]
  SGBXF1_03181 (Rfaq_1) [SMZ57541.1]
  SGBXF1_04733 (Rfaf_1) [SMZ59068.1]
  SGBXF1_04738 (Rfaf_2) [SMZ59073.1]
  SGBXF1_04734 (RfaC) [SMZ59069.1]
GT19
  SGBXF1_03887 (LpxB) [SMZ58232.1]
GT20
  SGBXF1_00525 (OtsA) (fragment) [SMZ54926.1]
GT26
  SGBXF1_00183 (WecG) [SMZ54607.1]
GT28
  SGBXF1_00694 (MurG) [SMZ55092.1]
GT30
  SGBXF1_04744 (WaaA) [SMZ59079.1]
GT35
  SGBXF1_04572 (Malp_1) [SMZ58908.1]
  SGBXF1_04579 (Malp_2) [SMZ58915.1]
GT51
  SGBXF1_04551 (MrcA) [SMZ58887.1]
  SGBXF1_04080 (MrcB) [SMZ58421.1]
  SGBXF1_04285 (Pbpg_3) [SMZ58624.1]
  SGBXF1_03682 (PbpF) [SMZ58030.1]
GT56
  SGBXF1_00181 (WecF) [SMZ54605.1]
GT73
  SGBXF1_03183 [SMZ57543.1]
GT81
  SGBXF1_02377 (GpgS) [SMZ56742.1]
GT83
  SGBXF1_02179 (ArnT) [SMZ56547.1]
GT84+GH189+GH94
  SGBXF1_03349 (ChbP) [SMZ57704.1]
GT119
  SGBXF1_00693 (FtsW) [SMZ55091.1]
  SGBXF1_01127 (MrdB) [SMZ55514.1]
GT120
  SGBXF1_00182 (WzyE) [SMZ54606.1]
GT121
  SGBXF1_04736 (RfaL) [SMZ59071.1]
  SGBXF1_03182 [SMZ57542.1]
GT124
  SGBXF1_02925 [SMZ57288.1]
PL38
  SGBXF1_02638 [SMZ57003.1]
CE4
  SGBXF1_00841 [SMZ55229.1]
CE9
  SGBXF1_01160 (NagA) [SMZ55541.1]
CE11
  SGBXF1_00700 (LpxC) [SMZ55098.1]
AA10
  SGBXF1_03554 (GbpA) [SMZ57902.1]
CBM34+GH13
  SGBXF1_00974 (MalZ) [SMZ55362.1]
CBM48+GH13
  SGBXF1_04583 (GlgB) [SMZ58919.1]
  SGBXF1_04582 (GlgX) [SMZ58918.1]
CBM50
  SGBXF1_00330 (Nlpd_1) [SMZ54738.1]
  SGBXF1_02887 [SMZ57250.1]
  SGBXF1_02821 (MepM) [SMZ57184.1]
  SGBXF1_00760 (Nlpd_2) [SMZ55158.1]
CBM50+CBM50
  SGBXF1_00370 (AmiB) [SMZ54774.1]